A KEGG organism pathway
Organism: Mesomycoplasma conjunctivae (Prokaryotes > Bacteria > Mycoplasmatota > Mesomycoplasma)
Projected from a reference pathway through KEGG orthologs, so not all of it need apply to this organism.
Only part of this genome's gene assignments is listed here.

Reactions
* Glycerol => sn-Glycerol 3-phosphate. ATP + Glycerol <=> ADP + sn-Glycerol 3-phosphate (R00847, EC 2.7.1.30). Catalysed by glycerol kinase: glpK (MCJ_000230).
* Acyl phosphate + sn-Glycerol 3-phosphate => 1-Acyl-sn-glycerol 3-phosphate. Acyl phosphate + sn-Glycerol 3-phosphate <=> 1-Acyl-sn-glycerol 3-phosphate + Orthophosphate (R12241, EC 2.3.1.275). Catalysed by acyl phosphate:glycerol-3-phosphate acyltransferase: MCJ_006950.
* Acyl-[acyl-carrier protein] => Acyl phosphate. Acyl-[acyl-carrier protein] + Orthophosphate <=> Acyl phosphate + Acyl-carrier protein (R12240, EC 2.3.1.274). Catalysed by phosphate acyltransferase: plsX (MCJ_003360).

The pathway described above: Glycerolipid metabolism - Mesomycoplasma conjunctivae
KEGG pathway mco00561
Class: Metabolism > Lipid metabolism
